Organism: Aliigemmobacter aestuarii. Proteins placed by automatic annotation (unreviewed entries).

Member: pyruvate, water dikinase (EC 2.7.9.2). Genes: ppsA (E7811_03230, A0A4S3MQH2)
  pyruvate + ATP + H2O = phosphoenolpyruvate + AMP + phosphate + 2 H(+) [RHEA:11364]
Member: glucose-6-phosphate isomerase (EC 5.3.1.9). Genes: pgi (E7811_13400, A0A4V3V0B7)
  alpha-D-glucose 6-phosphate = beta-D-fructose 6-phosphate [RHEA:11816]
Member: triose-phosphate isomerase (EC 5.3.1.1). Genes: tpiA (E7811_01325, A0A4V3V0L8)
  D-glyceraldehyde 3-phosphate = dihydroxyacetone phosphate [RHEA:18585]
Member: phosphoenolpyruvate carboxykinase (ATP) (EC 4.1.1.49). Genes: pckA (E7811_06115, A0A4S3MTR2)
  oxaloacetate + ATP = phosphoenolpyruvate + ADP + CO2 [RHEA:18617]
Member: pyruvate carboxylase (EC 6.4.1.1). Genes: E7811_17065 (A0A4S3MIR3)
  hydrogencarbonate + pyruvate + ATP = oxaloacetate + ADP + phosphate + H(+) [RHEA:20844]

Pathway: gluconeogenesis (carbohydrate biosynthesis) in Aliigemmobacter aestuarii.
